Fatty acid and lipid metabolism

Organism: Zoysia japonica
Source: Plant Reactome R-ZJA-3906998; GO: lipid metabolic process (GO:0006629)

Inferred computationally, by protein orthology, from the curated rice pathway; names of forms and residue numbers follow that pathway's proteins.

Parent pathway: Metabolism and regulation
Contains the pathways:
- Choline biosynthesis I (followed by: Choline biosynthesis III)
- Choline biosynthesis III
- Acyl-CoA synthetase pathway
- Cholesterol biosynthesis I
- Cholesterol biosynthesis II (via 24,25-dihydrolanosterol)
- Cholesterol biosynthesis III (via desmosterol)
- Glycolipid desaturation
- Cardiolipin biosynthesis
- Phospholipid biosynthesis I
- Sphingolipid metabolism

Genes (sub-pathways included) (62): Zjn_sc00001.1.g08030.1.sm.mkhc, Zjn_sc00002.1.g05230.1.sm.mkhc, Zjn_sc00002.1.g05720.1.sm.mkhc, Zjn_sc00002.1.g07900.1.sm.mkhc, Zjn_sc00003.1.g03840.1.sm.mkhc, Zjn_sc00003.1.g04240.1.am.mkhc, Zjn_sc00004.1.g00830.1.sm.mkhc, Zjn_sc00005.1.g02150.1.am.mkhc, Zjn_sc00005.1.g04110.1.sm.mkhc, Zjn_sc00005.1.g08410.1.sm.mkhc, Zjn_sc00007.1.g06830.1.am.mk, Zjn_sc00008.1.g04870.1.sm.mk, Zjn_sc00009.1.g11340.1.sm.mkhc, Zjn_sc00011.1.g01700.1.sm.mkhc, Zjn_sc00011.1.g05600.1.sm.mkhc, Zjn_sc00012.1.g02190.1.sm.mkhc, Zjn_sc00013.1.g07580.1.am.mkhc, Zjn_sc00014.1.g06390.1.sm.mk, Zjn_sc00014.1.g07700.1.sm.mkhc, Zjn_sc00016.1.g06870.1.sm.mkhc, Zjn_sc00017.1.g03750.1.sm.mkhc, Zjn_sc00018.1.g06070.1.sm.mk, Zjn_sc00020.1.g01420.1.am.mkhc, Zjn_sc00022.1.g03190.1.sm.mk, Zjn_sc00027.1.g02810.1.sm.mkhc, Zjn_sc00028.1.g01540.1.am.mkhc, Zjn_sc00028.1.g04470.1.am.mk, Zjn_sc00029.1.g03180.1.am.mkhc, Zjn_sc00029.1.g04240.1.sm.mkhc, Zjn_sc00030.1.g00750.1.sm.mkhc, Zjn_sc00031.1.g00140.1.sm.mk, Zjn_sc00034.1.g00680.1.sm.mkhc, Zjn_sc00034.1.g01530.1.sm.mk, Zjn_sc00037.1.g03520.1.sm.mkhc, Zjn_sc00039.1.g04660.1.am.mk, Zjn_sc00040.1.g00320.1.am.mkhc, Zjn_sc00043.1.g01380.1.sm.mkhc, Zjn_sc00044.1.g02480.1.sm.mkhc, Zjn_sc00050.1.g00220.1.sm.mkhc, Zjn_sc00053.1.g00410.1.sm.mkhc, Zjn_sc00056.1.g03120.1.am.mk, Zjn_sc00059.1.g01660.1.sm.mkhc, Zjn_sc00059.1.g01750.1.sm.mkhc, Zjn_sc00063.1.g01460.1.sm.mk, Zjn_sc00064.1.g00720.1.sm.mkhc, Zjn_sc00087.1.g01420.1.sm.mkhc, Zjn_sc00092.1.g01230.1.sm.mkhc, Zjn_sc00096.1.g00130.1.sm.mkhc, Zjn_sc00096.1.g01200.1.am.mkhc, Zjn_sc00097.1.g00940.1.am.mkhc, Zjn_sc00111.1.g00060.1.am.mkhc, Zjn_sc00132.1.g00660.1.sm.mkhc, Zjn_sc00143.1.g00650.1.am.mk, Zjn_sc00152.1.g00640.1.am.mk, Zjn_sc00155.1.g00740.1.sm.mkhc, Zjn_sc00177.1.g00390.1.sm.mkhc, Zjn_sc00183.1.g00160.1.sm.mkhc, Zjn_sc00192.1.g00240.1.sm.mkhc, Zjn_sc00259.1.g00050.1.am.mkhc, Zjn_sc00788.1.g00010.1.sm.mkhc, Zjn_sc04545.1.g00010.1.am.mk, Zjn_sc13075.1.g00010.1.am.mk